Regulon: Lj0g3v0165839 targets (part 2 of 3)
Species: Lotus japonicus
Database: PlantRegMap
Method: promoter scan with the factor's binding motif, no further support

Genes with the motif in their promoter, continued:
Lj5g3v1168740 Lj2g3v1378730 Lj6g3v1984560 Lj0g3v0251869 Lj1g3v4528550 Lj3g3v3338360 Lj1g3v2143360 Lj0g3v0202259 Lj4g3v2375040 Lj1g3v0514350 Lj0g3v0225779 Lj0g3v0174829 Lj6g3v0898640 Lj3g3v1993910 Lj6g3v0522770 Lj3g3v0950750 Lj3g3v1145890 Lj2g3v2510030 Lj0g3v0032559 Lj0g3v0077719 Lj6g3v1752860 Lj0g3v0046049 Lj4g3v0633510 Lj5g3v1145170 Lj5g3v0659890
Lj0g3v0089459.2 Lj0g3v0090829 Lj0g3v0179379 Lj1g3v3716970 Lj0g3v0020429 Lj3g3v1567750 Lj0g3v0221579 Lj0g3v0253919 Lj0g3v0021009 Lj0g3v0123259 Lj1g3v3024040 Lj2g3v2414710 Lj6g3v1093670 Lj0g3v0082599 Lj5g3v1973380 Lj4g3v0643750 Lj4g3v2172540 Lj1g3v1650080 Lj0g3v0222119 Lj0g3v0006149 Lj1g3v4590740 Lj1g3v3689950 Lj5g3v1681400 Lj3g3v1933080 Lj0g3v0017789
Lj4g3v2215170 Lj5g3v0962850.2 Lj0g3v0153479 Lj2g3v0945240 Lj0g3v0239889 Lj0g3v0190039 Lj0g3v0216319 Lj5g3v1497910 Lj0g3v0204069 Lj4g3v2819940 Lj3g3v3639420 Lj0g3v0032439 Lj1g3v3834000 Lj0g3v0272999 Lj6g3v2274330 Lj1g3v0839140 Lj3g3v0488410 Lj6g3v0393250 Lj1g3v2095870 Lj0g3v0253319 Lj5g3v0511010 Lj0g3v0284819 Lj5g3v1955790 Lj0g3v0138689 Lj1g3v2265100
Lj4g3v0472940 Lj1g3v1901610 Lj4g3v1597030 Lj2g3v2279580 Lj1g3v0775640 Lj0g3v0253059 Lj5g3v1537630 Lj4g3v0409550 Lj0g3v0064669 Lj3g3v0424160 Lj4g3v2373750 Lj3g3v3336160 Lj3g3v0755490 Lj2g3v0673820 Lj5g3v1533410 Lj0g3v0042429 Lj6g3v2271010 Lj2g3v1182680 Lj6g3v1776640 Lj5g3v2027130 Lj0g3v0161899 Lj4g3v1062260 Lj1g3v0464510 Lj1g3v1205690 Lj4g3v2860570
Lj3g3v3752010 Lj3g3v2484130 Lj2g3v2124590 Lj1g3v1899580 Lj1g3v3716480 Lj0g3v0090629 Lj5g3v1206690 Lj4g3v0575450 Lj1g3v3313170 Lj4g3v2603660 Lj4g3v2290260 Lj1g3v1290500 Lj6g3v0753160 Lj5g3v1174300 Lj0g3v0248179 Lj3g3v3430240 Lj1g3v0112830 Lj2g3v1647750 Lj0g3v0160149 Lj0g3v0018169 Lj5g3v1004420 Lj2g3v1536230 Lj6g3v1880420 Lj2g3v0636170 Lj0g3v0184049
Lj5g3v2179820 Lj0g3v0273189 Lj0g3v0248919 Lj5g3v2240980 Lj5g3v2302840 Lj0g3v0080429 Lj1g3v1785980 Lj3g3v3056610 Lj4g3v1288520 Lj0g3v0170769 Lj0g3v0208389 Lj4g3v3099230 Lj0g3v0247569 Lj3g3v3119730 Lj2g3v0632000 Lj1g3v2001880 Lj0g3v0110909 Lj5g3v1003580 Lj4g3v0341080 Lj3g3v1959050 Lj0g3v0205369 Lj0g3v0192839 Lj0g3v0277129 Lj3g3v2027260 Lj0g3v0102169
Lj0g3v0122079 Lj6g3v0727910 Lj4g3v3020520 Lj4g3v2618180 Lj1g3v2216420 Lj0g3v0268349 Lj5g3v2112240 Lj0g3v0064809 Lj0g3v0268079 Lj2g3v2278550 Lj3g3v2388750 Lj1g3v1991480 Lj0g3v0149119 Lj0g3v0271699 Lj0g3v0213559 Lj0g3v0121659 Lj3g3v2575670 Lj4g3v2140310 Lj4g3v2860610 Lj3g3v2520120 Lj4g3v1399960 Lj2g3v1469640 Lj5g3v1955120 Lj0g3v0194449 Lj4g3v1425350
Lj3g3v3513710 Lj3g3v0948900 Lj0g3v0130949 Lj5g3v1073660 Lj0g3v0116469 Lj5g3v1999220 Lj6g3v0227630 Lj5g3v0805260 Lj3g3v2809170 Lj1g3v2153420 Lj5g3v0841190 Lj2g3v0694590 Lj3g3v3617750 Lj0g3v0077769 Lj0g3v0170809 Lj3g3v2248230 Lj1g3v0410090 Lj0g3v0114579 Lj0g3v0048049 Lj1g3v3690010 Lj1g3v2536130 Lj0g3v0124719 Lj5g3v1811770 Lj6g3v0586860 Lj0g3v0279229
Lj2g3v1172420 Lj3g3v2515480 Lj0g3v0108179 Lj3g3v0668940 Lj1g3v1289040 Lj2g3v0276650 Lj3g3v1876220 Lj0g3v0241189 Lj0g3v0042549 Lj4g3v1356830 Lj1g3v1357880 Lj3g3v2317900 Lj1g3v2001820 Lj1g3v0705370 Lj1g3v1039390 Lj6g3v1984640 Lj0g3v0264509 Lj6g3v2017460 Lj2g3v2125330 Lj2g3v1024240 Lj1g3v4289020 Lj3g3v0948880 Lj0g3v0220099 Lj0g3v0041629 Lj1g3v2036720
Lj0g3v0278899 Lj0g3v0066489 Lj2g3v1659620 Lj2g3v1483000 Lj3g3v1113020 Lj0g3v0211909 Lj1g3v4955030 Lj2g3v3321850 Lj5g3v2057350 Lj1g3v4691720 Lj2g3v1022270 Lj1g3v1798640 Lj1g3v0409030 Lj4g3v2020470 Lj0g3v0163089 Lj2g3v0436630 Lj5g3v2216110 Lj2g3v3281270 Lj5g3v1615820 Lj4g3v3113780 Lj4g3v1645650 Lj0g3v0254929 Lj4g3v1881820 Lj6g3v1918270 Lj0g3v0241219
Lj0g3v0105619 Lj0g3v0160119 Lj4g3v1335580 Lj5g3v1483540 Lj2g3v3224420 Lj0g3v0175179 Lj0g3v0042989 Lj2g3v0878900 Lj5g3v1208440 Lj0g3v0083789 Lj3g3v0428550 Lj0g3v0255159 Lj3g3v2479880 Lj3g3v1113190 Lj1g3v0270270 Lj3g3v2318350 Lj0g3v0284729 Lj2g3v0301190 Lj0g3v0119889 Lj0g3v0135909 Lj3g3v2723770 Lj1g3v0129890 Lj4g3v1881100 Lj1g3v3207820 Lj4g3v1534900
Lj2g3v1659370 Lj6g3v0817950 Lj4g3v2311370 Lj0g3v0261649 Lj0g3v0111199 Lj0g3v0008269 Lj0g3v0088099 Lj4g3v2120300 Lj0g3v0060959 Lj1g3v3705030 Lj1g3v3833850 Lj0g3v0170729 Lj1g3v4202400 Lj0g3v0120919 Lj0g3v0176079 Lj1g3v3904250 Lj0g3v0143839 Lj0g3v0151319 Lj2g3v1068480 Lj3g3v2849050 Lj3g3v0028600 Lj4g3v2604170 Lj1g3v4764580 Lj0g3v0164059 Lj5g3v1094990
Lj4g3v1893190 Lj0g3v0253929 Lj0g3v0189399 Lj3g3v1461450 Lj5g3v2234520 Lj0g3v0141339 Lj4g3v0120000 Lj5g3v1770460 Lj0g3v0207719 Lj3g3v3006290 Lj2g3v0415210 Lj2g3v3022900 Lj2g3v2365870 Lj3g3v0307990 Lj0g3v0067249 Lj1g3v1290510 Lj4g3v0445410 Lj4g3v1329730 Lj5g3v1853300 Lj0g3v0200829 Lj1g3v1134100 Lj5g3v2183820 Lj0g3v0285959 Lj4g3v2468360 Lj1g3v3182370
Lj1g3v4804210 Lj0g3v0238509 Lj0g3v0243839 Lj2g3v1645520 Lj1g3v3690330 Lj4g3v0793290 Lj0g3v0238549 Lj4g3v0153690 Lj0g3v0204539 Lj0g3v0113039 Lj3g3v0014450 Lj5g3v1927310 Lj4g3v1316110 Lj1g3v4806350 Lj0g3v0243259 Lj0g3v0269199 Lj0g3v0005609 Lj0g3v0126759 Lj4g3v2690750 Lj4g3v0338330 Lj1g3v4446650 Lj1g3v2313040 Lj4g3v1614670 Lj2g3v1499300 Lj4g3v1219420
Lj2g3v1404810 Lj0g3v0234659 Lj1g3v3384740 Lj5g3v1873110 Lj3g3v3476810 Lj4g3v1153100 Lj5g3v1207810 Lj2g3v0604270 Lj3g3v2720000 Lj1g3v4753320 Lj1g3v4997240 Lj4g3v0119830 Lj4g3v0631090 Lj3g3v2996000 Lj0g3v0087699 Lj2g3v2135930 Lj0g3v0226929 Lj0g3v0144179 Lj4g3v2603990 Lj3g3v1528130 Lj5g3v1815210 Lj0g3v0018259 Lj0g3v0070779 Lj4g3v0423000 Lj5g3v1131900
Lj1g3v3975790 Lj5g3v2045370 Lj0g3v0100559 Lj0g3v0259309 Lj6g3v0763810 Lj0g3v0229089 Lj6g3v0750040 Lj5g3v1176650 Lj1g3v4998400 Lj0g3v0043969 Lj0g3v0245029 Lj4g3v2882060 Lj2g3v0635940 Lj3g3v2920970 Lj0g3v0005029 Lj0g3v0206379 Lj4g3v1289550 Lj6g3v0920220 Lj1g3v3904240 Lj1g3v0094970 Lj0g3v0081149 Lj4g3v3099240 Lj6g3v1618280 Lj2g3v0025930 Lj2g3v0205740
Lj0g3v0032989 Lj3g3v0740450 Lj1g3v0128840 Lj4g3v3127450 Lj4g3v1329740 Lj0g3v0267409 Lj4g3v2489550 Lj0g3v0057989 Lj0g3v0131389 Lj1g3v1968380 Lj5g3v1888370 Lj1g3v2796640 Lj0g3v0110819 Lj5g3v0391440 Lj5g3v0109800 Lj6g3v1468260 Lj1g3v3768300 Lj6g3v1880110 Lj0g3v0065799 Lj2g3v1659520 Lj4g3v2265120 Lj4g3v3002600 Lj0g3v0081219 Lj0g3v0288029 Lj0g3v0219669
Lj1g3v3542660 Lj0g3v0132989 Lj2g3v2088270 Lj3g3v0290160 Lj0g3v0279919 Lj0g3v0008349 Lj1g3v1318210 Lj6g3v1931490 Lj1g3v3257720 Lj4g3v0335820 Lj0g3v0143719 Lj4g3v2667390 Lj1g3v3975170 Lj2g3v0778470 Lj0g3v0120389 Lj4g3v2618550 Lj0g3v0218679 Lj5g3v2241020 Lj0g3v0179039 Lj3g3v1832030 Lj5g3v1889460 Lj4g3v2799390 Lj4g3v0423030 Lj0g3v0109839 Lj5g3v0196900
Lj4g3v0484690 Lj1g3v4450530 Lj2g3v0635370 Lj4g3v1330290 Lj0g3v0108219 Lj3g3v2737480 Lj0g3v0284349 Lj3g3v1393710 Lj5g3v1960110 Lj0g3v0093249 Lj1g3v4069350 Lj1g3v0606190 Lj0g3v0035949 Lj4g3v1286120 Lj1g3v2862520 Lj5g3v2291450 Lj0g3v0086829 Lj5g3v0642640 Lj4g3v1881460 Lj0g3v0147249 Lj2g3v1670860 Lj0g3v0117409 Lj0g3v0173729 Lj3g3v2364180 Lj0g3v0006089
Lj3g3v3236540 Lj0g3v0185349 Lj1g3v3906730 Lj0g3v0081859 Lj1g3v1091130 Lj0g3v0263899 Lj0g3v0278889 Lj3g3v0461090 Lj6g3v1787880 Lj5g3v1697350 Lj4g3v2265220 Lj6g3v2192130 Lj0g3v0082589 Lj6g3v0623120 Lj0g3v0004449 Lj4g3v2803800 Lj0g3v0211499 Lj2g3v2472500 Lj1g3v2580600 Lj2g3v2003120 Lj0g3v0165199 Lj0g3v0222599 Lj2g3v1497160 Lj4g3v1335310 Lj2g3v1659610
Lj6g3v1525950 Lj1g3v4483360 Lj2g3v0690120 Lj0g3v0146299 Lj6g3v1879910 Lj6g3v2206940 Lj0g3v0077949 Lj1g3v1079130 Lj2g3v0621180 Lj1g3v3833760 Lj3g3v2927350 Lj5g3v0656970 Lj0g3v0263429 Lj0g3v0139369 Lj2g3v0473860 Lj3g3v3599460 Lj5g3v1017060 Lj0g3v0263579 Lj6g3v1915740 Lj3g3v0618260 Lj5g3v0615260 Lj4g3v0409500 Lj2g3v1389300 Lj6g3v0884310 Lj6g3v1093290
Lj0g3v0136649 Lj0g3v0161529 Lj4g3v0620530 Lj1g3v0250080 Lj0g3v0059779 Lj4g3v1583840 Lj3g3v1684640 Lj0g3v0075199 Lj0g3v0166979 Lj0g3v0018669 Lj5g3v2133650 Lj3g3v0937680 Lj5g3v1772510 Lj0g3v0022369 Lj5g3v0616040 Lj0g3v0250419 Lj4g3v1273770 Lj6g3v1077620 Lj2g3v2794490 Lj1g3v0415110 Lj0g3v0106199 Lj3g3v2027240 Lj6g3v2007160 Lj0g3v0037019 Lj3g3v3086140
Lj0g3v0042069 Lj0g3v0176239 Lj0g3v0075949.2 Lj1g3v4955380 Lj1g3v3846990 Lj3g3v0741510 Lj6g3v1753200 Lj1g3v2807880 Lj0g3v0131079 Lj6g3v1915750 Lj3g3v1487110 Lj0g3v0263619 Lj3g3v1131280 Lj5g3v1696840 Lj2g3v2904710.2 Lj5g3v0931480 Lj1g3v3740550 Lj1g3v4763540 Lj0g3v0236199 Lj3g3v0718560 Lj3g3v2484110 Lj0g3v0188559 Lj0g3v0184099 Lj0g3v0162889 Lj4g3v2364130
Lj0g3v0189289 Lj5g3v0526440 Lj0g3v0210919 Lj1g3v1091250 Lj0g3v0013259 Lj5g3v1939450 Lj0g3v0202129 Lj0g3v0076259 Lj3g3v2809160 Lj4g3v3114340 Lj0g3v0258539 Lj2g3v0077670 Lj2g3v2506760 Lj1g3v3317300 Lj1g3v3418780 Lj0g3v0207689 Lj6g3v0758880 Lj4g3v1037560 Lj5g3v1129640 Lj1g3v0162590 Lj1g3v4752890 Lj1g3v4668040 Lj3g3v0381650 Lj4g3v0668280 Lj5g3v1600750
Lj5g3v1014940 Lj3g3v2027050 Lj1g3v0450150 Lj1g3v3313160 Lj3g3v1309430 Lj1g3v4690430 Lj3g3v1581610 Lj2g3v1599820 Lj1g3v3690310 Lj3g3v2320480 Lj0g3v0136809 Lj6g3v0466800 Lj3g3v3639480 Lj5g3v2169570 Lj0g3v0001569 Lj0g3v0082919 Lj0g3v0074219 Lj3g3v0030660 Lj0g3v0184929 Lj0g3v0002669 Lj0g3v0084029 Lj0g3v0234119 Lj4g3v2400820 Lj4g3v2976910 Lj6g3v0927840
Lj1g3v4105840 Lj1g3v2581000 Lj1g3v3542600 Lj4g3v2871750 Lj3g3v3360940 Lj0g3v0284089 Lj2g3v0919470 Lj6g3v1692410 Lj2g3v0635460 Lj0g3v0268169 Lj0g3v0110449 Lj0g3v0141789 Lj0g3v0270709 Lj5g3v2244590 Lj3g3v1855360 Lj3g3v0755390 Lj6g3v0755270 Lj3g3v0460970 Lj5g3v0711050 Lj5g3v1793540 Lj0g3v0251289 Lj1g3v4752650 Lj1g3v2626230 Lj1g3v3902670 Lj2g3v1718710
Lj3g3v1381510 Lj2g3v0010460 Lj0g3v0234729 Lj5g3v2088330 Lj2g3v2220830 Lj1g3v4727870 Lj2g3v3137130 Lj3g3v2054350 Lj4g3v0484930 Lj0g3v0024119 Lj0g3v0071689 Lj0g3v0257529 Lj5g3v2152830 Lj3g3v0424170 Lj0g3v0100499 Lj0g3v0056609 Lj0g3v0118659 Lj3g3v0718690 Lj0g3v0128009 Lj1g3v4715140 Lj2g3v1034610 Lj1g3v2862760 Lj1g3v0116650.2 Lj3g3v1775190 Lj6g3v1966630
Lj4g3v0669570 Lj1g3v2430820 Lj0g3v0185219 Lj1g3v3902950 Lj6g3v0183340 Lj5g3v1497980 Lj0g3v0143789 Lj1g3v0052070 Lj5g3v0483850 Lj5g3v2302880 Lj0g3v0257319 Lj2g3v3224230 Lj0g3v0263649 Lj2g3v1468010 Lj2g3v2771160 Lj0g3v0083659 Lj1g3v0295730 Lj0g3v0177709 Lj2g3v3339780 Lj3g3v0323570 Lj6g3v0870190 Lj1g3v3643290 Lj4g3v0620210 Lj3g3v1048920 Lj4g3v0633270
Lj2g3v1984800 Lj4g3v2617150 Lj1g3v0411300 Lj3g3v0463510 Lj3g3v3360930 Lj0g3v0117129 Lj0g3v0016809 Lj1g3v1911700 Lj0g3v0005379 Lj1g3v4594320 Lj0g3v0276289 Lj1g3v3328830 Lj0g3v0134599 Lj1g3v0639770 Lj0g3v0004459 Lj5g3v0817650 Lj0g3v0088709 Lj4g3v1329910 Lj6g3v0574860 Lj1g3v1596880 Lj3g3v2658860 Lj3g3v3639890 Lj1g3v0318460 Lj3g3v1541420 Lj6g3v0056720
Lj1g3v2315240 Lj4g3v2215180 Lj0g3v0210819 Lj3g3v2987120 Lj1g3v1091530 Lj0g3v0105289 Lj1g3v3217850 Lj3g3v1866000 Lj5g3v1328770 Lj6g3v0672150 Lj1g3v0250120 Lj5g3v0746920 Lj2g3v0437640 Lj5g3v1175620 Lj0g3v0201039 Lj0g3v0063159 Lj5g3v1015320 Lj0g3v0111699 Lj1g3v0095080 Lj0g3v0267149 Lj1g3v0415920 Lj0g3v0130479 Lj0g3v0284619 Lj0g3v0010969 Lj0g3v0150019
Lj1g3v4419760 Lj1g3v4919870 Lj0g3v0023039 Lj1g3v3835700 Lj2g3v0914150 Lj4g3v3114570 Lj0g3v0222409 Lj2g3v2088200 Lj5g3v2057420 Lj2g3v0025920 Lj1g3v1784260 Lj1g3v0177810 Lj6g3v0216950 Lj0g3v0235859 Lj0g3v0256429 Lj5g3v2302980 Lj1g3v3090460 Lj3g3v3510280 Lj0g3v0000129 Lj0g3v0043659 Lj3g3v0306870 Lj5g3v0841210 Lj0g3v0249439 Lj1g3v0450090 Lj0g3v0271589
Lj3g3v1931860 Lj0g3v0107259 Lj0g3v0201419 Lj2g3v0440390 Lj6g3v1574600 Lj4g3v1000010 Lj5g3v0670910 Lj2g3v1193030 Lj4g3v3114730 Lj5g3v1073690 Lj0g3v0283789 Lj4g3v0620430 Lj6g3v1066040 Lj0g3v0161539 Lj1g3v1498450 Lj2g3v0039210 Lj0g3v0012329 Lj0g3v0112749 Lj0g3v0252259 Lj0g3v0268859 Lj0g3v0259099 Lj1g3v4565100 Lj0g3v0196689 Lj1g3v2535000 Lj2g3v3072940
Lj5g3v2046000 Lj0g3v0063599 Lj0g3v0198309 Lj6g3v1643270 Lj1g3v1638690 Lj0g3v0059949 Lj5g3v1671380 Lj1g3v3833800 Lj0g3v0012579 Lj3g3v0488420 Lj6g3v2156540 Lj6g3v0683420 Lj3g3v1335970 Lj1g3v2581110 Lj1g3v3182260 Lj3g3v0223050 Lj3g3v3475770 Lj0g3v0080509 Lj4g3v1073640 Lj0g3v0019039 Lj0g3v0263219 Lj2g3v2794520 Lj1g3v0606250 Lj3g3v2316680 Lj0g3v0257119
Lj0g3v0056499 Lj4g3v0816910 Lj6g3v0003440 Lj3g3v2994500 Lj6g3v0727750 Lj1g3v0131210 Lj0g3v0002409 Lj0g3v0037069 Lj0g3v0250129 Lj2g3v1253840 Lj1g3v1513620 Lj4g3v0450480 Lj4g3v1034230 Lj6g3v1049030 Lj4g3v0513460 Lj6g3v0528440 Lj2g3v0690360 Lj2g3v1988820 Lj1g3v2313020 Lj0g3v0213419 Lj0g3v0043079 Lj0g3v0165529 Lj1g3v0898710 Lj4g3v1389340 Lj3g3v3087240
Lj0g3v0076129 Lj2g3v1522960 Lj0g3v0091409 Lj3g3v2995760 Lj0g3v0148259 Lj0g3v0117149 Lj0g3v0172759 Lj5g3v0308500 Lj6g3v2134250 Lj2g3v1778690 Lj0g3v0111749 Lj6g3v1823220 Lj0g3v0130449 Lj0g3v0172089 Lj0g3v0242769 Lj5g3v0681180 Lj2g3v2878250 Lj6g3v1984570 Lj4g3v2265240 Lj3g3v1011080 Lj1g3v4093220 Lj0g3v0002789 Lj0g3v0103489 Lj5g3v1117230 Lj5g3v1003420
Lj4g3v1438590 Lj0g3v0113059 Lj3g3v1527700 Lj1g3v0050950 Lj5g3v1949530 Lj5g3v0769460 Lj0g3v0225659 Lj3g3v2783660 Lj4g3v2352050 Lj0g3v0258589 Lj0g3v0156599 Lj3g3v1294660 Lj5g3v0292790 Lj3g3v0966060 Lj2g3v1069340 Lj0g3v0042999 Lj6g3v0815820 Lj6g3v1302940 Lj3g3v2576180 Lj0g3v0107329 Lj3g3v3639850 Lj2g3v2351570 Lj4g3v1539400 Lj2g3v1196330 Lj3g3v0115940
Lj2g3v1536320 Lj4g3v0166370 Lj0g3v0137369 Lj4g3v0911390 Lj0g3v0002989 Lj2g3v1415060 Lj0g3v0035639 Lj0g3v0059799 Lj5g3v1495700 Lj4g3v1073620 Lj0g3v0061689 Lj0g3v0173919 Lj0g3v0060759 Lj3g3v1061440 Lj2g3v1202340 Lj2g3v0933930 Lj3g3v2926320 Lj0g3v0087579 Lj0g3v0072949 Lj2g3v3007460 Lj0g3v0164049 Lj6g3v2192230 Lj2g3v1483010 Lj2g3v3337440 Lj5g3v2045050
Lj6g3v2116820 Lj0g3v0017269 Lj0g3v0037499 Lj2g3v3337750.2 Lj6g3v2006050 Lj0g3v0043889 Lj4g3v2404370 Lj6g3v0571860 Lj2g3v0635950 Lj5g3v2099480 Lj0g3v0187379 Lj0g3v0010999 Lj0g3v0194349 Lj4g3v1414210 Lj1g3v0415320 Lj3g3v0337870 Lj3g3v2443300 Lj0g3v0024489 Lj5g3v1015840 Lj1g3v0526490 Lj2g3v3341840 Lj1g3v4895930 Lj5g3v0837730 Lj0g3v0125319 Lj0g3v0005529
Lj3g3v0938090 Lj6g3v0753180 Lj5g3v1889590 Lj0g3v0115979 Lj1g3v0084780 Lj0g3v0095089 Lj1g3v3381020 Lj0g3v0078539 Lj1g3v4106900 Lj2g3v1836110 Lj5g3v0706580 Lj6g3v1211950 Lj1g3v0084790 Lj0g3v0027039 Lj6g3v0156060 Lj3g3v3751980 Lj4g3v0073480 Lj0g3v0147869 Lj0g3v0067089 Lj0g3v0102889 Lj3g3v0129250 Lj0g3v0146249 Lj3g3v2693320 Lj0g3v0055539 Lj0g3v0081739
Lj1g3v2281720 Lj0g3v0251409 Lj0g3v0107519 Lj0g3v0036919 Lj0g3v0243789 Lj0g3v0013189 Lj3g3v3639440 Lj3g3v0075610 Lj0g3v0055959 Lj0g3v0269079 Lj0g3v0151819 Lj0g3v0153549 Lj0g3v0209289 Lj2g3v1469770 Lj2g3v2256220 Lj4g3v2292370 Lj0g3v0185229 Lj3g3v2416320 Lj0g3v0088349 Lj1g3v3943520 Lj0g3v0140489 Lj6g3v1094770 Lj4g3v1881450 Lj5g3v2169550 Lj3g3v1313790
Lj0g3v0258009 Lj6g3v1078430 Lj0g3v0114209 Lj0g3v0007059 Lj0g3v0155609 Lj4g3v0633520 Lj0g3v0288799 Lj0g3v0187929 Lj2g3v0061800 Lj0g3v0083099 Lj3g3v1075180 Lj4g3v2400510 Lj0g3v0013619 Lj5g3v1533510 Lj1g3v0809690 Lj1g3v4495360 Lj0g3v0056099 Lj2g3v1425550 Lj6g3v1931440 Lj4g3v0335830 Lj2g3v0658240 Lj2g3v3085370 Lj0g3v0092329 Lj1g3v2924190 Lj4g3v0473890
Lj6g3v1468280 Lj5g3v1955630 Lj4g3v0165070 Lj1g3v0411310 Lj0g3v0272539 Lj0g3v0237289 Lj6g3v2043280 Lj2g3v2087650 Lj0g3v0260139 Lj2g3v2017530 Lj0g3v0273619 Lj1g3v1091550 Lj0g3v0199119 Lj6g3v0933430 Lj0g3v0236529 Lj6g3v1692940 Lj0g3v0145299 Lj5g3v1939440 Lj0g3v0121429 Lj0g3v0148249 Lj3g3v1865970 Lj1g3v3975100 Lj4g3v0190020 Lj0g3v0136019 Lj5g3v0747050
Lj0g3v0250389 Lj2g3v2878410 Lj3g3v2283440 Lj0g3v0150729 Lj6g3v0410480 Lj1g3v0415040 Lj2g3v3071920 Lj1g3v2953470 Lj0g3v0266379 Lj1g3v4275540 Lj0g3v0211509 Lj3g3v2904060 Lj0g3v0229559 Lj0g3v0132409 Lj0g3v0228899 Lj5g3v2291280 Lj5g3v0855870 Lj0g3v0047949 Lj1g3v3917980 Lj0g3v0255559 Lj4g3v1881280 Lj4g3v3015040 Lj0g3v0271099 Lj0g3v0193369 Lj0g3v0120839
Lj0g3v0035759 Lj4g3v2295560 Lj4g3v0975490 Lj0g3v0255439 Lj2g3v1108470 Lj6g3v1984430 Lj3g3v2441890 Lj3g3v0630330 Lj0g3v0067419 Lj4g3v1223830 Lj4g3v1388440 Lj0g3v0237429 Lj0g3v0137569 Lj0g3v0195729 Lj0g3v0275739 Lj0g3v0047649 Lj1g3v1388150 Lj6g3v1333240 Lj3g3v0766020 Lj1g3v3891900 Lj0g3v0245139 Lj2g3v1659240 Lj0g3v0256769 Lj4g3v0643650 Lj1g3v4446580
Lj1g3v0415140 Lj1g3v0244710 Lj4g3v0336300 Lj1g3v3330180 Lj0g3v0224679 Lj3g3v2576070 Lj1g3v3891970 Lj1g3v4093230 Lj0g3v0095449 Lj2g3v0813100 Lj0g3v0163929 Lj6g3v2115770 Lj1g3v2536170 Lj5g3v0615070 Lj3g3v0478210 Lj3g3v2272420 Lj5g3v1171120 Lj0g3v0253329 Lj6g3v0030120 Lj0g3v0151759 Lj5g3v2029410 Lj1g3v2126020 Lj0g3v0067629 Lj5g3v0469260 Lj4g3v1389280
Lj5g3v1913870 Lj0g3v0163409 Lj6g3v1787830 Lj0g3v0197729 Lj3g3v3085530 Lj1g3v4790890 Lj5g3v1276100 Lj1g3v0416360 Lj0g3v0138419 Lj0g3v0207699 Lj1g3v4680350 Lj1g3v4590850.2 Lj0g3v0076079 Lj2g3v0921520 Lj4g3v0450080 Lj1g3v3975080 Lj0g3v0153609 Lj0g3v0090339 Lj0g3v0233699 Lj6g3v0057950 Lj0g3v0148779 Lj2g3v0533660 Lj0g3v0093439 Lj3g3v1061450 Lj6g3v0365860.3
Lj2g3v2016220 Lj0g3v0277089 Lj1g3v3381030 Lj3g3v0424060 Lj0g3v0157609 Lj0g3v0075439 Lj3g3v0612690 Lj6g3v0920870 Lj1g3v0984420 Lj0g3v0131559 Lj0g3v0173209 Lj3g3v1340410 Lj4g3v1062290 Lj4g3v0254340 Lj3g3v2656650 Lj3g3v2809690 Lj1g3v4955040 Lj2g3v1705460 Lj1g3v3404380 Lj0g3v0016329 Lj1g3v1651340 Lj5g3v0122180 Lj3g3v2247100 Lj2g3v3058560 Lj4g3v1315010
Lj3g3v2058530 Lj2g3v1155250 Lj0g3v0002449 Lj4g3v2140190 Lj1g3v4763550 Lj2g3v2002690 Lj4g3v0985590 Lj0g3v0036279 Lj0g3v0128029 Lj4g3v0334720 Lj2g3v1984630 Lj2g3v3338950 Lj0g3v0019839 Lj0g3v0221429 Lj3g3v1059060 Lj2g3v3188510 Lj1g3v5034980 Lj4g3v0680880 Lj0g3v0237399 Lj4g3v1880400 Lj0g3v0035779 Lj0g3v0090069 Lj0g3v0287199 Lj0g3v0282619 Lj0g3v0288349
Lj0g3v0256859 Lj4g3v0484520 Lj1g3v4528440 Lj0g3v0142549 Lj0g3v0172879 Lj5g3v1129590 Lj2g3v1979700 Lj4g3v3114560 Lj4g3v1097270 Lj0g3v0079319 Lj0g3v0091839 Lj0g3v0150159 Lj3g3v3154040 Lj0g3v0145329 Lj5g3v1237790 Lj0g3v0132849 Lj4g3v2976850 Lj0g3v0109409 Lj6g3v1742760 Lj4g3v1769450 Lj0g3v0123579 Lj1g3v0841170 Lj3g3v3027830 Lj0g3v0161039 Lj0g3v0090019
Lj2g3v1254040 Lj0g3v0105699 Lj4g3v0486130 Lj2g3v2001420 Lj0g3v0279989 Lj3g3v0948830 Lj0g3v0183669 Lj6g3v1491410 Lj0g3v0274749 Lj1g3v0264330 Lj5g3v2182110 Lj0g3v0082609 Lj6g3v0351660 Lj1g3v0948720 Lj1g3v3103670 Lj0g3v0038959 Lj0g3v0035769 Lj1g3v4912160 Lj3g3v3154030 Lj0g3v0008369 Lj0g3v0121939 Lj0g3v0227929 Lj0g3v0063089 Lj1g3v4931540 Lj0g3v0186489
Lj0g3v0215369 Lj5g3v0615780 Lj0g3v0235029 Lj3g3v2248260 Lj5g3v0539660 Lj2g3v2414730 Lj0g3v0072989 Lj3g3v1297280 Lj1g3v2883840 Lj5g3v0539980 Lj1g3v5062710 Lj4g3v0998990 Lj4g3v1330300 Lj4g3v3092810 Lj1g3v4551330 Lj0g3v0213999 Lj2g3v1058030 Lj0g3v0077889 Lj1g3v2924220 Lj0g3v0254309 Lj3g3v0464730 Lj0g3v0267319 Lj1g3v0295740 Lj1g3v1955050 Lj0g3v0155499
Lj1g3v4763510 Lj3g3v0708140 Lj1g3v0095190 Lj0g3v0255999 Lj4g3v2604520 Lj3g3v1297290 Lj1g3v3609560 Lj2g3v2246160 Lj0g3v0146929 Lj0g3v0121679 Lj0g3v0060549 Lj0g3v0082129 Lj1g3v2297560 Lj1g3v0715620 Lj1g3v0987660 Lj0g3v0131479 Lj1g3v0117780 Lj1g3v0948690 Lj1g3v3580360 Lj4g3v0336360 Lj0g3v0084609 Lj3g3v2027480 Lj0g3v0072629 Lj2g3v1984650 Lj4g3v2139650
Lj5g3v0277980 Lj1g3v3329850 Lj2g3v1550570 Lj2g3v1733420 Lj1g3v4528720 Lj2g3v1984560 Lj0g3v0074849 Lj2g3v2509020 Lj1g3v0514210 Lj6g3v2204820 Lj0g3v0187399 Lj0g3v0039989 Lj4g3v2139220 Lj2g3v3338890 Lj5g3v0527620 Lj0g3v0090559 Lj2g3v1469780 Lj0g3v0164229 Lj3g3v1820820 Lj5g3v0962990 Lj0g3v0274159 Lj2g3v0854110 Lj3g3v1855630 Lj1g3v3217890 Lj1g3v1597990
Lj6g3v2043240 Lj6g3v2204830 Lj0g3v0162909 Lj5g3v0586820 Lj0g3v0183909 Lj0g3v0110879 Lj2g3v1984140 Lj5g3v2298220 Lj2g3v2558980 Lj0g3v0237939 Lj3g3v2247220 Lj1g3v0464540 Lj1g3v4830490 Lj0g3v0004949 Lj6g3v2203720 Lj5g3v1207880 Lj0g3v0100829 Lj4g3v1202110 Lj1g3v2596960 Lj4g3v1880350 Lj4g3v2139180 Lj5g3v2302870 Lj0g3v0048939 Lj1g3v3917800 Lj6g3v1904530
Lj3g3v0424150 Lj1g3v4955280 Lj0g3v0270169 Lj2g3v2315140 Lj4g3v1388300 Lj2g3v0741770 Lj0g3v0125309 Lj6g3v0925940 Lj5g3v2046120 Lj3g3v1604060 Lj2g3v1366100 Lj6g3v2019750 Lj0g3v0167249 Lj0g3v0202629 Lj2g3v2256270 Lj0g3v0235759 Lj2g3v1560750 Lj2g3v1467840 Lj0g3v0055969 Lj0g3v0021359 Lj2g3v3106080 Lj5g3v1988820 Lj3g3v0602630 Lj0g3v0020409 Lj4g3v2754320
Lj0g3v0093059 Lj6g3v1932850 Lj2g3v1574200 Lj5g3v0615480 Lj6g3v1915640 Lj0g3v0147029 Lj3g3v1528140 Lj1g3v4808740 Lj5g3v1301250 Lj6g3v1887970 Lj0g3v0229169 Lj4g3v2096080 Lj5g3v0900880 Lj4g3v1880380 Lj1g3v0112700 Lj4g3v0985710 Lj0g3v0102689 Lj4g3v2400620 Lj3g3v2634540 Lj3g3v3026790 Lj3g3v2210440 Lj1g3v0294700 Lj0g3v0093729 Lj2g3v1623170 Lj6g3v1463920
Lj0g3v0219189 Lj5g3v1499400 Lj3g3v3213240 Lj2g3v3106040 Lj0g3v0138039 Lj3g3v2742960 Lj5g3v1872990 Lj0g3v0158759 Lj0g3v0149579 Lj4g3v1388650 Lj1g3v4765000 Lj6g3v1078100 Lj4g3v2678610 Lj1g3v1486260 Lj0g3v0058959 Lj0g3v0265689 Lj6g3v0896530 Lj0g3v0075429 Lj0g3v0013499 Lj3g3v1528110 Lj4g3v0149110 Lj0g3v0006119 Lj0g3v0083369 Lj4g3v2618530 Lj0g3v0091129
Lj4g3v1034220 Lj0g3v0087879 Lj1g3v4692980 Lj5g3v2112040 Lj0g3v0106379 Lj2g3v1510660 Lj6g3v0486210 Lj5g3v2258260 Lj4g3v0448950 Lj6g3v0896440 Lj0g3v0151919 Lj5g3v2179890 Lj4g3v1153110 Lj6g3v0925910 Lj6g3v0574600 Lj6g3v0524100 Lj3g3v3235470 Lj0g3v0184659 Lj5g3v0841360 Lj1g3v2446030 Lj0g3v0147579 Lj4g3v0973380 Lj0g3v0062519 Lj1g3v1666490 Lj3g3v2097070
Lj5g3v1811400 Lj5g3v1548850 Lj1g3v0129450 Lj4g3v2215220 Lj4g3v0281050 Lj5g3v0615330 Lj5g3v2179950 Lj0g3v0032629 Lj5g3v0670350 Lj0g3v0020969 Lj0g3v0250409 Lj2g3v1576460 Lj2g3v0766460 Lj2g3v1695250 Lj3g3v2744040 Lj3g3v2027420 Lj0g3v0137919 Lj6g3v0920850 Lj3g3v2443310 Lj3g3v2387580 Lj1g3v3929300 Lj1g3v3244640 Lj1g3v1604240 Lj1g3v5034600 Lj6g3v0410610
Lj1g3v4528390 Lj5g3v1452260 Lj0g3v0172609 Lj0g3v0250099 Lj3g3v2185870 Lj0g3v0240289 Lj3g3v3690080 Lj4g3v0408390 Lj3g3v2576820 Lj1g3v4483890 Lj0g3v0077449 Lj5g3v0876020 Lj1g3v1548790 Lj5g3v0681030 Lj0g3v0250729 Lj0g3v0233949 Lj0g3v0091599 Lj1g3v4752490 Lj4g3v3096070 Lj1g3v4875810 Lj1g3v0488930 Lj1g3v4118220.3 Lj3g3v3752180 Lj4g3v1534930 Lj1g3v4998510
Lj4g3v1683220 Lj4g3v1090530 Lj0g3v0171849 Lj0g3v0139379 Lj1g3v1218990 Lj0g3v0141469 Lj1g3v1785500 Lj0g3v0114129 Lj1g3v3557110 Lj4g3v1335240 Lj0g3v0073229 Lj5g3v0615850 Lj1g3v4528400 Lj1g3v3690400 Lj0g3v0061189 Lj1g3v0913220 Lj0g3v0178069 Lj5g3v0080900 Lj0g3v0147549 Lj0g3v0215679 Lj0g3v0236499 Lj5g3v0921230 Lj0g3v0173649 Lj1g3v4958860 Lj4g3v0669480
Lj1g3v2727090 Lj5g3v2028380 Lj1g3v2580780 Lj5g3v2013940 Lj2g3v0025850 Lj2g3v1984640 Lj5g3v2113470 Lj0g3v0267739 Lj5g3v2060660 Lj0g3v0066099 Lj1g3v0263080 Lj0g3v0072009 Lj4g3v0485310 Lj3g3v0030630 Lj0g3v0145859 Lj6g3v0293030 Lj3g3v3639410 Lj5g3v1698980 Lj0g3v0100759 Lj0g3v0176579 Lj4g3v0877730 Lj5g3v1117210 Lj4g3v0575360 Lj1g3v4919920 Lj5g3v1988850
Lj1g3v2923020 Lj2g3v0798840 Lj1g3v2953530 Lj3g3v0462270 Lj0g3v0249859 Lj1g3v3631730 Lj1g3v1442550 Lj0g3v0180429 Lj3g3v0423840 Lj6g3v2041890 Lj5g3v2013890 Lj0g3v0066129 Lj3g3v1953560 Lj3g3v3236510 Lj0g3v0261999 Lj0g3v0013479 Lj0g3v0190499 Lj0g3v0287279 Lj6g3v2272050 Lj2g3v2598850 Lj1g3v1687840 Lj3g3v0662780 Lj1g3v0579520 Lj4g3v1037740 Lj2g3v1968240
Lj4g3v2227890 Lj2g3v3199560 Lj1g3v2922910 Lj1g3v3904370 Lj4g3v0177630 Lj1g3v4864210 Lj2g3v1142950 Lj3g3v0461980 Lj1g3v0705240 Lj5g3v0998850 Lj1g3v1074620 Lj6g3v1093600 Lj0g3v0229809 Lj6g3v2204840 Lj2g3v0777030 Lj3g3v1571320 Lj5g3v1359430 Lj0g3v0023109 Lj2g3v1277820 Lj0g3v0170879 Lj5g3v0614420 Lj5g3v0659780 Lj2g3v2876130 Lj1g3v4480250 Lj1g3v1183560
